very long chain fatty acid biosynthesis I

Organism: Zea mays CML69
Source: MaizeGDB_E2P2_CML69 E2P2 pathway table (computationally predicted pathway/genome database)

Reaction steps:
1. a very-long-chain 2,3,4-saturated fatty acyl CoA + malonyl-CoA => a very-long-chain 3-oxoacyl-CoA + CO2 + coenzyme A (EC 2.3.1.199; RXN-7697)
   enzyme: very-long-chain 3-oxoacyl-CoA synthase, encoded by Zm00020ab005080, Zm00020ab006570, Zm00020ab009460, Zm00020ab011170, Zm00020ab018790, Zm00020ab026750, Zm00020ab037280, Zm00020ab046810, Zm00020ab048590, Zm00020ab054800, Zm00020ab057580, Zm00020ab071730, Zm00020ab097570, Zm00020ab135350, Zm00020ab164510, Zm00020ab164520, Zm00020ab169310, Zm00020ab181020, Zm00020ab185130, Zm00020ab192410, Zm00020ab225820, Zm00020ab244110, Zm00020ab257020, Zm00020ab262080, Zm00020ab284750, Zm00020ab300410, Zm00020ab300730, Zm00020ab315160, Zm00020ab323400, Zm00020ab346710, Zm00020ab348390, Zm00020ab348660, Zm00020ab385920, Zm00020ab391310, Zm00020ab397640, Zm00020ab404330, Zm00020ab405440, Zm00020ab407580, Zm00020ab420400
2. a very-long-chain 3-oxoacyl-CoA + NADPH + H+ => a very-long-chain (3R)-3-hydroxyacyl-CoA + NADP+ (EC 1.1.1.330; RXN-7698)
   enzyme: very-long-chain 3-oxoacyl-CoA reductase, encoded by Zm00020ab001140, Zm00020ab017490, Zm00020ab022960, Zm00020ab124950, Zm00020ab185960, Zm00020ab204160, Zm00020ab249570, Zm00020ab311800, Zm00020ab384430, Zm00020ab386880, Zm00020ab397350, Zm00020ab427360
3. a very-long-chain (3R)-3-hydroxyacyl-CoA => a very-long-chain (2E)-2-enoyl-CoA + H2O (EC 4.2.1.134; RXN-11750)
   enzyme: very-long-chain (3R)-3-hydroxyacyl-CoA dehydratase, encoded by Zm00020ab125020, Zm00020ab340820, Zm00020ab340830, Zm00020ab356460
4. a very-long-chain (2E)-2-enoyl-CoA + NADPH + H+ => a very-long-chain 2,3,4-saturated fatty acyl CoA + NADP+ (EC 1.3.1.93; RXN-7711)
   enzyme: very-long-chain enoyl-CoA reductase, encoded by Zm00020ab125050, Zm00020ab304520, Zm00020ab340810

Genes (58): Zm00020ab005080, Zm00020ab006570, Zm00020ab009460, Zm00020ab011170, Zm00020ab018790, Zm00020ab026750, Zm00020ab037280, Zm00020ab046810, Zm00020ab048590, Zm00020ab054800, Zm00020ab057580, Zm00020ab071730, Zm00020ab097570, Zm00020ab135350, Zm00020ab164510, Zm00020ab164520, Zm00020ab169310, Zm00020ab181020, Zm00020ab185130, Zm00020ab192410, Zm00020ab225820, Zm00020ab244110, Zm00020ab257020, Zm00020ab262080, Zm00020ab284750, Zm00020ab300410, Zm00020ab300730, Zm00020ab315160, Zm00020ab323400, Zm00020ab346710, Zm00020ab348390, Zm00020ab348660, Zm00020ab385920, Zm00020ab391310, Zm00020ab397640, Zm00020ab404330, Zm00020ab405440, Zm00020ab407580, Zm00020ab420400, Zm00020ab001140, Zm00020ab017490, Zm00020ab022960, Zm00020ab124950, Zm00020ab185960, Zm00020ab204160, Zm00020ab249570, Zm00020ab311800, Zm00020ab384430, Zm00020ab386880, Zm00020ab397350, Zm00020ab427360, Zm00020ab125020, Zm00020ab340820, Zm00020ab340830, Zm00020ab356460, Zm00020ab125050, Zm00020ab304520, Zm00020ab340810

Identifier: PWY-5080
Synonyms: VLCFAs biosynthesis I; VLCFAs biosynthesis
Pathway class: Fatty Acid Biosynthesis
Evidence in the reference record: computational

Summary (from the reference record of this pathway):
A significant amount of the fatty acids synthesized in animals by the cytosolic enzyme complex fatty acid synthase (FAS) or taken up by the diet are further elongated into very long chain fatty acids (VLCFAs), which are at least 22 carbons in length. VLCFAs are also important in plants, where they are the main constituents of hydrophobic polymers (such as cuticular waxes, seed oils and membrane sphigolipids) that prevent dessication at the leaf surface and provide stability to pollen grains [PMID 15277688]. VLCFAs are synthesized in the endoplasmic reticulum by sequential addition of C2 moieties from malonyl-CoA to preformed C18 acyl groups derived from the de novo fatty acid biosynthesis pathway. Each elongation cycle is composed of 4 reactions, similar to that of de novo fatty acid biosynthesis, condensation of a long-chain acyl-CoA and malonyl-CoA to form a 3-oxoacyl-CoA, reduction to a 3-hydroxyacyl-CoA, dehydration to a trans-2,3-dehydroacyl-CoA, and a final reduction to yield a chain-elongated fatty acyl-CoA [PMID 16564093]. Unlike in de novo fatty acid biosynthesis, malonyl-CoA rather than a malonyl-[acp] is used in the condensing reaction. The elongation cycle is catalyzed by a membrane-bound enzyme complex, the elongase [PMID 10907783], which is composed of four enzymes, 3-ketoacyl-CoA synthase or condensing enzyme [PMID 11341960], 3-ketoacyl-CoA reductase, 3-hydroxyacyl-CoA dehydratase and enoyl-CoA reductase [PMID 15829606]. Substrate and tissue specificity of VLCFAs elongation is determined by the condensing enzyme, which catalyzes the rate-limiting reaction. Both saturated and unsaturated fatty acids are elongated via this pathway. Both NADPH and NADH were shown used as the effective reducing power in the two reduction steps, however in many reported cases NADPH is the 'preferred' reductant (reviewed in [PMID 8190743] and [PMID 16564093]).
